A KEGG organism pathway
Organism: Methyloversatilis sp. RAC08 (Prokaryotes > Bacteria > Betaproteobacteria > Methyloversatilis)
Genes are placed on KEGG's reference pathway by orthology. The organism may not use every step.

## Reaction sequence 1 (genes listed for only part of it)
Step 1: GTP => 2,5-Diamino-6-(5-phospho-D-ribosylamino)pyrimidin-4(3H)-one. GTP + 4 H2O <=> Formate + 2,5-Diamino-6-(5-phospho-D-ribosylamino)pyrimidin-4(3H)-one + 2 Orthophosphate (R00425, EC 3.5.4.25). Catalysed by GTP cyclohydrolase II: BSY238_1119, ribA (BSY238_457); 3,4-dihydroxy 2-butanone 4-phosphate synthase / GTP cyclohydrolase II: ribB (BSY238_1626).
Step 2: 2,5-Diamino-6-(5-phospho-D-ribosylamino)pyrimidin-4(3H)-one => 5-Amino-6-(5'-phosphoribosylamino)uracil. 2,5-Diamino-6-(5-phospho-D-ribosylamino)pyrimidin-4(3H)-one + H2O <=> 5-Amino-6-(5'-phosphoribosylamino)uracil + Ammonia (R03459, EC 3.5.4.26). Catalysed by diaminohydroxyphosphoribosylaminopyrimidine deaminase / 5-amino-6-(5-phosphoribosylamino)uracil reductase: BSY238_1117, ribD (BSY238_2501).
Step 3: 5-Amino-6-(5'-phosphoribosylamino)uracil => 5-Amino-6-(5'-phospho-D-ribitylamino)uracil. 5-Amino-6-(5'-phospho-D-ribitylamino)uracil + NADP+ <=> 5-Amino-6-(5'-phosphoribosylamino)uracil + NADPH + H+ (R03458, EC 1.1.1.193). Catalysed by diaminohydroxyphosphoribosylaminopyrimidine deaminase / 5-amino-6-(5-phosphoribosylamino)uracil reductase: BSY238_1117, ribD.
Step 4: 5-Amino-6-(5'-phospho-D-ribitylamino)uracil => 5-Amino-6-(1-D-ribitylamino)uracil. Reaction R07280. No gene is listed for this step.
Step 5: New starting compound: D-Ribulose 5-phosphate => L-3,4-Dihydroxybutan-2-one 4-phosphate. D-Ribulose 5-phosphate <=> L-3,4-Dihydroxybutan-2-one 4-phosphate + Formate (R07281, EC 4.1.99.12). Catalysed by 3,4-dihydroxy 2-butanone 4-phosphate synthase / GTP cyclohydrolase II: ribB.
Step 6: 5-Amino-6-(1-D-ribitylamino)uracil + L-3,4-Dihydroxybutan-2-one 4-phosphate => 6,7-Dimethyl-8-(D-ribityl)lumazine. 5-Amino-6-(1-D-ribitylamino)uracil + L-3,4-Dihydroxybutan-2-one 4-phosphate <=> 6,7-Dimethyl-8-(D-ribityl)lumazine + 2 H2O + Orthophosphate (R04457, EC 2.5.1.78). Catalysed by 6,7-dimethyl-8-ribityllumazine synthase: ribH (BSY238_1625).
Step 7: 6,7-Dimethyl-8-(D-ribityl)lumazine => Riboflavin. 2 6,7-Dimethyl-8-(D-ribityl)lumazine <=> Riboflavin + 5-Amino-6-(1-D-ribitylamino)uracil (R00066, EC 2.5.1.9). Catalysed by riboflavin synthase: ribE (BSY238_1627).
Step 8: Riboflavin => FMN. ATP + Riboflavin <=> ADP + FMN (R00549, EC 2.7.1.26). Catalysed by riboflavin kinase / FMN adenylyltransferase: ribF (BSY238_911).
Step 9: FMN => FAD. ATP + FMN <=> Diphosphate + FAD (R00161, EC 2.7.7.2). Catalysed by riboflavin kinase / FMN adenylyltransferase: ribF.

## Further reactions
Dimethylallyl phosphate + Reduced FMN => Prenylated FMNH2. Dimethylallyl phosphate + Reduced FMN <=> Prenylated FMNH2 + Orthophosphate (R11225, EC 2.5.1.129). Catalysed by flavin prenyltransferase: BSY238_1719.
Dimethylallyl diphosphate => Dimethylallyl phosphate. Dimethylallyl diphosphate + H2O <=> Dimethylallyl phosphate + Orthophosphate (R12896, EC 3.6.1.-). Catalysed by ADP-ribose diphosphatase: BSY238_3208.

The pathway described above: Riboflavin metabolism - Methyloversatilis sp. RAC08
KEGG pathway metr00740
Class: Metabolism > Metabolism of cofactors and vitamins
